Lelliottia_amnigena_S16_bc16_testmultiplegenomes (TheMEMOLab/SalmonMicrobialGenomeAtlas_SMGA): Transport (part 1 of 3)
Organism: Lelliottia amnigena
205 reactions and 397 genes.
The model file names no subsystems; reactions are grouped by the subsystem or pathway that their identifiers have in BiGG, VMH, KEGG or MetaCyc, so a group may be only a fragment of its pathway.

- Trehalose [extracellular space] + Phosphoenolpyruvate [cytosol] ⇌ Pyruvate [cytosol] + Alpha,alpha'-Trehalose 6-phosphate [cytosol]. trehalose transport via PEP Pyr PTS, encoded by Lelliottia_amnigena_S16_bc16__testmultiplegenomes.RAST.CDS.1899 or Lelliottia_amnigena_S16_bc16__testmultiplegenomes.RAST.CDS.1899 or Lelliottia_amnigena_S16_bc16__testmultiplegenomes.RAST.CDS.3809.
- H+ [extracellular space] + Pyruvate [extracellular space] ⇌ H+ [cytosol] + Pyruvate [cytosol]. pyruvate reversible transport via proton symport, encoded by Lelliottia_amnigena_S16_bc16__testmultiplegenomes.RAST.CDS.1809.
- N-Acetyl-D-glucosamine [extracellular space] + Phosphoenolpyruvate [cytosol] ⇌ Pyruvate [cytosol] + N-Acetyl-D-glucosamine 6-phosphate [cytosol]. N Acetyl D glucosamine transport via PEP Pyr PTS, encoded by Lelliottia_amnigena_S16_bc16__testmultiplegenomes.RAST.CDS.3809.
- Arbutin [extracellular space] + Phosphoenolpyruvate [cytosol] ⇌ Pyruvate [cytosol] + Arbutin 6-phosphate [cytosol]. arbutin transport via PEP Pyr PTS, encoded by Lelliottia_amnigena_S16_bc16__testmultiplegenomes.RAST.CDS.3479 or Lelliottia_amnigena_S16_bc16__testmultiplegenomes.RAST.CDS.3809 or Lelliottia_amnigena_S16_bc16__testmultiplegenomes.RAST.CDS.3479.
- Cellobiose [extracellular space] + Phosphoenolpyruvate [cytosol] ⇌ Pyruvate [cytosol] + 6-Phospho-beta-D-glucosyl-(1,4)-D-glucose [cytosol]. cellobiose transport via PEP Pyr PTS, encoded by (Lelliottia_amnigena_S16_bc16__testmultiplegenomes.RAST.CDS.2348 or Lelliottia_amnigena_S16_bc16__testmultiplegenomes.RAST.CDS.4679 or Lelliottia_amnigena_S16_bc16__testmultiplegenomes.RAST.CDS.2158) or Lelliottia_amnigena_S16_bc16__testmultiplegenomes.RAST.CDS.3479 or Lelliottia_amnigena_S16_bc16__testmultiplegenomes.RAST.CDS.3479 or (Lelliottia_amnigena_S16_bc16__testmultiplegenomes.RAST.CDS.1794 or Lelliottia_amnigena_S16_bc16__testmultiplegenomes.RAST.CDS.3371 or Lelliottia_amnigena_S16_bc16__testmultiplegenomes.RAST.CDS.988 or Lelliottia_amnigena_S16_bc16__testmultiplegenomes.RAST.CDS.2349 or Lelliottia_amnigena_S16_bc16__testmultiplegenomes.RAST.CDS.3768) or Lelliottia_amnigena_S16_bc16__testmultiplegenomes.RAST.CDS.2351.
- D-Fructose [extracellular space] + Phosphoenolpyruvate [cytosol] ⇌ Pyruvate [cytosol] + D-Fructose 1-phosphate [cytosol]. D fructose transport via PEP Pyr PTS, encoded by Lelliottia_amnigena_S16_bc16__testmultiplegenomes.RAST.CDS.4012 or Lelliottia_amnigena_S16_bc16__testmultiplegenomes.RAST.CDS.3809 or Lelliottia_amnigena_S16_bc16__testmultiplegenomes.RAST.CDS.4012 or Lelliottia_amnigena_S16_bc16__testmultiplegenomes.RAST.CDS.4014 or Lelliottia_amnigena_S16_bc16__testmultiplegenomes.RAST.CDS.4014.
- Galactitol [extracellular space] + Phosphoenolpyruvate [cytosol] ⇌ Pyruvate [cytosol] + Galactitol 1-phosphate [cytosol]. Galactitol transport via PEP Pyr PTS, encoded by Lelliottia_amnigena_S16_bc16__testmultiplegenomes.RAST.CDS.3809.
- D-Glucosamine [extracellular space] + Phosphoenolpyruvate [cytosol] ⇌ Pyruvate [cytosol] + D-Glucosamine 6-phosphate [cytosol]. D glucosamine transport via PEP Pyr PTS, encoded by Lelliottia_amnigena_S16_bc16__testmultiplegenomes.RAST.CDS.3809.
- Maltose [extracellular space] + Phosphoenolpyruvate [cytosol] ⇌ Pyruvate [cytosol] + Maltose 6'-phosphate [cytosol]. maltose transport via PEP Pyr PTS, encoded by Lelliottia_amnigena_S16_bc16__testmultiplegenomes.RAST.CDS.2112 or Lelliottia_amnigena_S16_bc16__testmultiplegenomes.RAST.CDS.3809 or (Lelliottia_amnigena_S16_bc16__testmultiplegenomes.RAST.CDS.3732 or Lelliottia_amnigena_S16_bc16__testmultiplegenomes.RAST.CDS.377) or Lelliottia_amnigena_S16_bc16__testmultiplegenomes.RAST.CDS.2377 or Lelliottia_amnigena_S16_bc16__testmultiplegenomes.RAST.CDS.2377 or (Lelliottia_amnigena_S16_bc16__testmultiplegenomes.RAST.CDS.3732 or Lelliottia_amnigena_S16_bc16__testmultiplegenomes.RAST.CDS.377).
- D-Mannose [extracellular space] + Phosphoenolpyruvate [cytosol] ⇌ Pyruvate [cytosol] + D-Mannose 6-phosphate [cytosol]. D mannose transport via PEP Pyr PTS, encoded by Lelliottia_amnigena_S16_bc16__testmultiplegenomes.RAST.CDS.4497 or Lelliottia_amnigena_S16_bc16__testmultiplegenomes.RAST.CDS.3809 or Lelliottia_amnigena_S16_bc16__testmultiplegenomes.RAST.CDS.4499 or Lelliottia_amnigena_S16_bc16__testmultiplegenomes.RAST.CDS.4499 or Lelliottia_amnigena_S16_bc16__testmultiplegenomes.RAST.CDS.4498.
- 2 Phosphate [cytosol] + D-Mannose 6-phosphate [extracellular space] ⇌ 2 Phosphate [extracellular space] + D-Mannose 6-phosphate [cytosol]. Mannose 6 phosphate transport via phosphate antiport periplasm, encoded by Lelliottia_amnigena_S16_bc16__testmultiplegenomes.RAST.CDS.2357.
- D-Mannitol [extracellular space] + Phosphoenolpyruvate [cytosol] ⇌ Pyruvate [cytosol] + D-Mannitol 1-phosphate [cytosol]. mannitol transport via PEP Pyr PTS, encoded by Lelliottia_amnigena_S16_bc16__testmultiplegenomes.RAST.CDS.3809 or Lelliottia_amnigena_S16_bc16__testmultiplegenomes.RAST.CDS.2234 or Lelliottia_amnigena_S16_bc16__testmultiplegenomes.RAST.CDS.2234 or Lelliottia_amnigena_S16_bc16__testmultiplegenomes.RAST.CDS.2234.
- Salicin [extracellular space] + Phosphoenolpyruvate [cytosol] ⇌ Pyruvate [cytosol] + salc6p [cytosol]. salicin transport via PEP Pyr PTS, encoded by Lelliottia_amnigena_S16_bc16__testmultiplegenomes.RAST.CDS.3809 or Lelliottia_amnigena_S16_bc16__testmultiplegenomes.RAST.CDS.3479 or Lelliottia_amnigena_S16_bc16__testmultiplegenomes.RAST.CDS.3479.
- Sucrose [extracellular space] + Phosphoenolpyruvate [cytosol] ⇌ Pyruvate [cytosol] + Sucrose 6-phosphate [cytosol]. sucrose transport via PEP Pyr PTS, encoded by Lelliottia_amnigena_S16_bc16__testmultiplegenomes.RAST.CDS.32 or Lelliottia_amnigena_S16_bc16__testmultiplegenomes.RAST.CDS.32 or Lelliottia_amnigena_S16_bc16__testmultiplegenomes.RAST.CDS.3809.
- N-Acetylmuramate [extracellular space] + Phosphoenolpyruvate [cytosol] ⇌ Pyruvate [cytosol] + N-acetylmuramate 6-phosphate [cytosol]. N acetylmuramate transport via PEP Pyr PTS periplasm, encoded by Lelliottia_amnigena_S16_bc16__testmultiplegenomes.RAST.CDS.3698 or Lelliottia_amnigena_S16_bc16__testmultiplegenomes.RAST.CDS.3698.
- D-Sorbitol [extracellular space] + Phosphoenolpyruvate [cytosol] ⇌ Pyruvate [cytosol] + D-Sorbitol 6-phosphate [cytosol]. D sorbitol transport via PEP Pyr PTS periplasm, encoded by Lelliottia_amnigena_S16_bc16__testmultiplegenomes.RAST.CDS.3809.
- N,N'-diacetylchitobiose [extracellular space] + Phosphoenolpyruvate [cytosol] ⇌ Pyruvate [cytosol] + Chitobiose-6-phosphate [cytosol]. transport of chitobiose, encoded by Lelliottia_amnigena_S16_bc16__testmultiplegenomes.RAST.CDS.543 or Lelliottia_amnigena_S16_bc16__testmultiplegenomes.RAST.CDS.542 or Lelliottia_amnigena_S16_bc16__testmultiplegenomes.RAST.CDS.544.
- ATP [cytosol] + H2O [cytosol] + Phosphate [extracellular space] → H+ [cytosol] + ADP [cytosol] + 2 Phosphate [cytosol]. phosphate transporting ATPase (EC 3.6.3.27, 3.A.1.7.-, 7.3.2.1), encoded by Lelliottia_amnigena_S16_bc16__testmultiplegenomes.RAST.CDS.2410 or Lelliottia_amnigena_S16_bc16__testmultiplegenomes.RAST.CDS.2409 or Lelliottia_amnigena_S16_bc16__testmultiplegenomes.RAST.CDS.2407 or (Lelliottia_amnigena_S16_bc16__testmultiplegenomes.RAST.CDS.1035 or Lelliottia_amnigena_S16_bc16__testmultiplegenomes.RAST.CDS.4858) or Lelliottia_amnigena_S16_bc16__testmultiplegenomes.RAST.CDS.2408.
- ATP [cytosol] + H2O [cytosol] + Protoheme [extracellular space] ⇌ H+ [cytosol] + ADP [cytosol] + Phosphate [cytosol] + Protoheme [cytosol]. Heme transport via ABC system, encoded by unknown gene.
- ATP [cytosol] + H2O [cytosol] + Manganese [extracellular space] → H+ [cytosol] + ADP [cytosol] + Phosphate [cytosol] + Manganese [cytosol]. ABC type manganese permease complex (EC 3.6.3.35, 3.A.1.15.-, 7.2.2.c), encoded by (Lelliottia_amnigena_S16_bc16__testmultiplegenomes.RAST.CDS.1239 or Lelliottia_amnigena_S16_bc16__testmultiplegenomes.RAST.CDS.1240) and Lelliottia_amnigena_S16_bc16__testmultiplegenomes.RAST.CDS.1242 and Lelliottia_amnigena_S16_bc16__testmultiplegenomes.RAST.CDS.1243 and Lelliottia_amnigena_S16_bc16__testmultiplegenomes.RAST.CDS.1241.
- ATP [cytosol] + H2O [cytosol] + L-Aspartate [extracellular space] → H+ [cytosol] + ADP [cytosol] + Phosphate [cytosol] + L-Aspartate [cytosol]. ATP phosphohydrolase polar amino acid importing (EC 3.6.3.21), encoded by Lelliottia_amnigena_S16_bc16__testmultiplegenomes.RAST.CDS.1149 or Lelliottia_amnigena_S16_bc16__testmultiplegenomes.RAST.CDS.1147 or Lelliottia_amnigena_S16_bc16__testmultiplegenomes.RAST.CDS.1148 or (Lelliottia_amnigena_S16_bc16__testmultiplegenomes.RAST.CDS.1145 or Lelliottia_amnigena_S16_bc16__testmultiplegenomes.RAST.CDS.1146).
- L-Aspartate [extracellular space] + H+ [extracellular space] ⇌ H+ [cytosol] + L-Aspartate [cytosol]. TRANS RXNBWI 115637cemaizeexpL ASPARTATE, encoded by Lelliottia_amnigena_S16_bc16__testmultiplegenomes.RAST.CDS.2075 or Lelliottia_amnigena_S16_bc16__testmultiplegenomes.RAST.CDS.2075.
- ATP [cytosol] + H2O [cytosol] + Sulfate [extracellular space] → H+ [cytosol] + ADP [cytosol] + Phosphate [cytosol] + Sulfate [cytosol]. sulfate transporting ATPase (EC 3.6.3.25), encoded by (Lelliottia_amnigena_S16_bc16__testmultiplegenomes.RAST.CDS.3805 and Lelliottia_amnigena_S16_bc16__testmultiplegenomes.RAST.CDS.3802 and Lelliottia_amnigena_S16_bc16__testmultiplegenomes.RAST.CDS.3801 and (Lelliottia_amnigena_S16_bc16__testmultiplegenomes.RAST.CDS.3803 or Lelliottia_amnigena_S16_bc16__testmultiplegenomes.RAST.CDS.3804)) or Lelliottia_amnigena_S16_bc16__testmultiplegenomes.RAST.CDS.3812.
- H+ [extracellular space] + Sulfate [extracellular space] ⇌ H+ [cytosol] + Sulfate [cytosol]. sulfate transport in via proton symport (EC 2.A.53.-.-), encoded by Lelliottia_amnigena_S16_bc16__testmultiplegenomes.RAST.CDS.3981.
- ATP [cytosol] + H2O [cytosol] + L-Arginine [extracellular space] → H+ [cytosol] + ADP [cytosol] + Phosphate [cytosol] + L-Arginine [cytosol]. ATP phosphohydrolase polar amino acid importing (EC 3.6.3.21, 3.A.1.3.-), encoded by Lelliottia_amnigena_S16_bc16__testmultiplegenomes.RAST.CDS.934 or (Lelliottia_amnigena_S16_bc16__testmultiplegenomes.RAST.CDS.932 or Lelliottia_amnigena_S16_bc16__testmultiplegenomes.RAST.CDS.931) or Lelliottia_amnigena_S16_bc16__testmultiplegenomes.RAST.CDS.935 or Lelliottia_amnigena_S16_bc16__testmultiplegenomes.RAST.CDS.933 or Lelliottia_amnigena_S16_bc16__testmultiplegenomes.RAST.CDS.936.
- L-Arginine [extracellular space] + H+ [extracellular space] ⇌ H+ [cytosol] + L-Arginine [cytosol]. TRANS RXNBWI 115637cemaizeexpARG, encoded by unknown gene.
- L-Arginine [extracellular space] + Ornithine [cytosol] ⇌ Ornithine [extracellular space] + L-Arginine [cytosol]. arginineornithine antiporter periplasm, encoded by Lelliottia_amnigena_S16_bc16__testmultiplegenomes.RAST.CDS.334 or Lelliottia_amnigena_S16_bc16__testmultiplegenomes.RAST.CDS.335 or Lelliottia_amnigena_S16_bc16__testmultiplegenomes.RAST.CDS.1887.
- ATP [cytosol] + H2O [cytosol] + Ornithine [extracellular space] → H+ [cytosol] + ADP [cytosol] + Phosphate [cytosol] + Ornithine [cytosol]. ornithine transport via ABC system (EC 3.6.3.21), encoded by (Lelliottia_amnigena_S16_bc16__testmultiplegenomes.RAST.CDS.3891 or Lelliottia_amnigena_S16_bc16__testmultiplegenomes.RAST.CDS.3892) or Lelliottia_amnigena_S16_bc16__testmultiplegenomes.RAST.CDS.3893 or Lelliottia_amnigena_S16_bc16__testmultiplegenomes.RAST.CDS.3894 or Lelliottia_amnigena_S16_bc16__testmultiplegenomes.RAST.CDS.3896 or Lelliottia_amnigena_S16_bc16__testmultiplegenomes.RAST.CDS.3895.
- Putrescine [extracellular space] + Ornithine [cytosol] ⇌ Ornithine [extracellular space] + Putrescine [cytosol]. putrescineornithine antiporter periplasm, encoded by Lelliottia_amnigena_S16_bc16__testmultiplegenomes.RAST.CDS.1119.
- ATP [cytosol] + H2O [cytosol] + L-Glutamine [extracellular space] → H+ [cytosol] + ADP [cytosol] + Phosphate [cytosol] + L-Glutamine [cytosol]. ATP phosphohydrolase polar amino acid importing (EC 3.6.3.21, 7.4.2.1), encoded by Lelliottia_amnigena_S16_bc16__testmultiplegenomes.RAST.CDS.1001 or Lelliottia_amnigena_S16_bc16__testmultiplegenomes.RAST.CDS.999 or Lelliottia_amnigena_S16_bc16__testmultiplegenomes.RAST.CDS.1000.
- L-Glutamine [extracellular space] + H+ [extracellular space] ⇌ H+ [cytosol] + L-Glutamine [cytosol]. TRANS RXNBWI 115637cemaizeexpGLN, encoded by unknown gene.
- ATP [cytosol] + H2O [cytosol] + Urea [extracellular space] → H+ [cytosol] + ADP [cytosol] + Phosphate [cytosol] + Urea [cytosol]. Urea ABC transport, encoded by Lelliottia_amnigena_S16_bc16__testmultiplegenomes.RAST.CDS.64 or Lelliottia_amnigena_S16_bc16__testmultiplegenomes.RAST.CDS.66 or Lelliottia_amnigena_S16_bc16__testmultiplegenomes.RAST.CDS.63 or Lelliottia_amnigena_S16_bc16__testmultiplegenomes.RAST.CDS.62 or Lelliottia_amnigena_S16_bc16__testmultiplegenomes.RAST.CDS.65.
- ATP [cytosol] + H2O [cytosol] + Glycerol 3-phosphate [extracellular space] → H+ [cytosol] + ADP [cytosol] + Phosphate [cytosol] + Glycerol 3-phosphate [cytosol]. ATP phosphohydrolase glycerol 3 phosphate importing (EC 3.6.3.20, 7.6.2.j), encoded by Lelliottia_amnigena_S16_bc16__testmultiplegenomes.RAST.CDS.2736 or Lelliottia_amnigena_S16_bc16__testmultiplegenomes.RAST.CDS.2733 or Lelliottia_amnigena_S16_bc16__testmultiplegenomes.RAST.CDS.2735 or Lelliottia_amnigena_S16_bc16__testmultiplegenomes.RAST.CDS.2734.
- Glycerol 3-phosphate [extracellular space] + H+ [extracellular space] ⇌ H+ [cytosol] + Glycerol 3-phosphate [cytosol]. TRANS RXNBWI 115531ce, encoded by Lelliottia_amnigena_S16_bc16__testmultiplegenomes.RAST.CDS.3958 or Lelliottia_amnigena_S16_bc16__testmultiplegenomes.RAST.CDS.3955 or Lelliottia_amnigena_S16_bc16__testmultiplegenomes.RAST.CDS.3957 or Lelliottia_amnigena_S16_bc16__testmultiplegenomes.RAST.CDS.3956.
- ATP [cytosol] + H2O [cytosol] + D-Ribose [extracellular space] → H+ [cytosol] + ADP [cytosol] + Phosphate [cytosol] + D-Ribose [cytosol]. monosaccharide transporting ATPase (EC 3.6.3.17), encoded by Lelliottia_amnigena_S16_bc16__testmultiplegenomes.RAST.CDS.2436 or Lelliottia_amnigena_S16_bc16__testmultiplegenomes.RAST.CDS.2437 or Lelliottia_amnigena_S16_bc16__testmultiplegenomes.RAST.CDS.2434 or Lelliottia_amnigena_S16_bc16__testmultiplegenomes.RAST.CDS.2435.
- ATP [cytosol] + H2O [cytosol] + D-Galactose [extracellular space] → H+ [cytosol] + ADP [cytosol] + Phosphate [cytosol] + D-Galactose [cytosol]. D galactose transport via ABC system, encoded by Lelliottia_amnigena_S16_bc16__testmultiplegenomes.RAST.CDS.4027 or (Lelliottia_amnigena_S16_bc16__testmultiplegenomes.RAST.CDS.4029 or Lelliottia_amnigena_S16_bc16__testmultiplegenomes.RAST.CDS.4028) or Lelliottia_amnigena_S16_bc16__testmultiplegenomes.RAST.CDS.4030.
- D-Galactose [extracellular space] + H+ [extracellular space] ⇌ H+ [cytosol] + D-Galactose [cytosol]. D galactose transport in via proton symport, encoded by Lelliottia_amnigena_S16_bc16__testmultiplegenomes.RAST.CDS.3296.
- ATP [cytosol] + H2O [cytosol] + Putrescine [extracellular space] → H+ [cytosol] + ADP [cytosol] + Phosphate [cytosol] + Putrescine [cytosol]. putrescine transport via ABC system (EC 3.6.3.31), encoded by (Lelliottia_amnigena_S16_bc16__testmultiplegenomes.RAST.CDS.943 and Lelliottia_amnigena_S16_bc16__testmultiplegenomes.RAST.CDS.942 and Lelliottia_amnigena_S16_bc16__testmultiplegenomes.RAST.CDS.941) or Lelliottia_amnigena_S16_bc16__testmultiplegenomes.RAST.CDS.634 or Lelliottia_amnigena_S16_bc16__testmultiplegenomes.RAST.CDS.635 or (Lelliottia_amnigena_S16_bc16__testmultiplegenomes.RAST.CDS.944 or Lelliottia_amnigena_S16_bc16__testmultiplegenomes.RAST.CDS.945) or Lelliottia_amnigena_S16_bc16__testmultiplegenomes.RAST.CDS.632 or Lelliottia_amnigena_S16_bc16__testmultiplegenomes.RAST.CDS.633.
- ATP [cytosol] + H2O [cytosol] + L-Histidine [extracellular space] → H+ [cytosol] + ADP [cytosol] + Phosphate [cytosol] + L-Histidine [cytosol]. ATP phosphohydrolase polar amino acid importing (EC 3.6.3.21), encoded by (Lelliottia_amnigena_S16_bc16__testmultiplegenomes.RAST.CDS.3891 or Lelliottia_amnigena_S16_bc16__testmultiplegenomes.RAST.CDS.3892) or Lelliottia_amnigena_S16_bc16__testmultiplegenomes.RAST.CDS.3895 or Lelliottia_amnigena_S16_bc16__testmultiplegenomes.RAST.CDS.3894 or Lelliottia_amnigena_S16_bc16__testmultiplegenomes.RAST.CDS.3893 or Lelliottia_amnigena_S16_bc16__testmultiplegenomes.RAST.CDS.3896.
- H+ [extracellular space] + L-Histidine [extracellular space] ⇌ H+ [cytosol] + L-Histidine [cytosol]. TRANS RXNBWI 115637cemaizeexpHIS, encoded by unknown gene.
- ATP [cytosol] + H2O [cytosol] + D-Xylose [extracellular space] → H+ [cytosol] + ADP [cytosol] + Phosphate [cytosol] + D-Xylose [cytosol]. D xylose transport via ABC system, encoded by Lelliottia_amnigena_S16_bc16__testmultiplegenomes.RAST.CDS.2213 or Lelliottia_amnigena_S16_bc16__testmultiplegenomes.RAST.CDS.2214 or Lelliottia_amnigena_S16_bc16__testmultiplegenomes.RAST.CDS.2215.
- H+ [extracellular space] + D-Xylose [extracellular space] ⇌ H+ [cytosol] + D-Xylose [cytosol]. D xylose transport in via proton symport, encoded by Lelliottia_amnigena_S16_bc16__testmultiplegenomes.RAST.CDS.3748.
- ATP [cytosol] + H2O [cytosol] + Maltose [extracellular space] → H+ [cytosol] + ADP [cytosol] + Phosphate [cytosol] + Maltose [cytosol]. TRANS RXNAVI 26732cebrachyexpCPD 3609 (EC 3.6.3.18, 3.6.3.19, 3.A.1.1.-), encoded by Lelliottia_amnigena_S16_bc16__testmultiplegenomes.RAST.CDS.2115 or (Lelliottia_amnigena_S16_bc16__testmultiplegenomes.RAST.CDS.3361 or Lelliottia_amnigena_S16_bc16__testmultiplegenomes.RAST.CDS.1513) or Lelliottia_amnigena_S16_bc16__testmultiplegenomes.RAST.CDS.2112 or Lelliottia_amnigena_S16_bc16__testmultiplegenomes.RAST.CDS.2116 or (Lelliottia_amnigena_S16_bc16__testmultiplegenomes.RAST.CDS.3362 or Lelliottia_amnigena_S16_bc16__testmultiplegenomes.RAST.CDS.1513 or Lelliottia_amnigena_S16_bc16__testmultiplegenomes.RAST.CDS.3363) or (Lelliottia_amnigena_S16_bc16__testmultiplegenomes.RAST.CDS.2114 or Lelliottia_amnigena_S16_bc16__testmultiplegenomes.RAST.CDS.2113) or Lelliottia_amnigena_S16_bc16__testmultiplegenomes.RAST.CDS.2117.
- ATP [cytosol] + H2O [cytosol] + L-Arabinose [extracellular space] → H+ [cytosol] + ADP [cytosol] + Phosphate [cytosol] + L-Arabinose [cytosol]. L arabinose transport via ABC system, encoded by Lelliottia_amnigena_S16_bc16__testmultiplegenomes.RAST.CDS.4396 or (Lelliottia_amnigena_S16_bc16__testmultiplegenomes.RAST.CDS.4398 or Lelliottia_amnigena_S16_bc16__testmultiplegenomes.RAST.CDS.4397) or Lelliottia_amnigena_S16_bc16__testmultiplegenomes.RAST.CDS.4399.
- L-Arabinose [extracellular space] + H+ [extracellular space] ⇌ H+ [cytosol] + L-Arabinose [cytosol]. L arabinose transport via proton symport, encoded by Lelliottia_amnigena_S16_bc16__testmultiplegenomes.RAST.CDS.3354.
- ATP [cytosol] + H2O [cytosol] + Nickel [extracellular space] → H+ [cytosol] + ADP [cytosol] + Phosphate [cytosol] + Nickel [cytosol]. nickel transport via ABC system (EC 3.6.3.24, 7.2.2.i), encoded by Lelliottia_amnigena_S16_bc16__testmultiplegenomes.RAST.CDS.359 or Lelliottia_amnigena_S16_bc16__testmultiplegenomes.RAST.CDS.362 or Lelliottia_amnigena_S16_bc16__testmultiplegenomes.RAST.CDS.360 or (Lelliottia_amnigena_S16_bc16__testmultiplegenomes.RAST.CDS.1551 or Lelliottia_amnigena_S16_bc16__testmultiplegenomes.RAST.CDS.1258 or Lelliottia_amnigena_S16_bc16__testmultiplegenomes.RAST.CDS.1552 or Lelliottia_amnigena_S16_bc16__testmultiplegenomes.RAST.CDS.4086 or Lelliottia_amnigena_S16_bc16__testmultiplegenomes.RAST.CDS.1257 or Lelliottia_amnigena_S16_bc16__testmultiplegenomes.RAST.CDS.4085 or Lelliottia_amnigena_S16_bc16__testmultiplegenomes.RAST.CDS.1259) or Lelliottia_amnigena_S16_bc16__testmultiplegenomes.RAST.CDS.361 or (Lelliottia_amnigena_S16_bc16__testmultiplegenomes.RAST.CDS.364 or Lelliottia_amnigena_S16_bc16__testmultiplegenomes.RAST.CDS.363) or (Lelliottia_amnigena_S16_bc16__testmultiplegenomes.RAST.CDS.1256 or Lelliottia_amnigena_S16_bc16__testmultiplegenomes.RAST.CDS.4083 or Lelliottia_amnigena_S16_bc16__testmultiplegenomes.RAST.CDS.1548 or Lelliottia_amnigena_S16_bc16__testmultiplegenomes.RAST.CDS.4084) or Lelliottia_amnigena_S16_bc16__testmultiplegenomes.RAST.CDS.3483 or (Lelliottia_amnigena_S16_bc16__testmultiplegenomes.RAST.CDS.4082 or Lelliottia_amnigena_S16_bc16__testmultiplegenomes.RAST.CDS.1549 or Lelliottia_amnigena_S16_bc16__testmultiplegenomes.RAST.CDS.1255).
- ATP [cytosol] + H2O [cytosol] + Thiosulfate [extracellular space] → H+ [cytosol] + ADP [cytosol] + Phosphate [cytosol] + Thiosulfate [cytosol]. thiosulfate transport via ABC system (EC 3.6.3.25, 7.3.2.d), encoded by Lelliottia_amnigena_S16_bc16__testmultiplegenomes.RAST.CDS.3805 or Lelliottia_amnigena_S16_bc16__testmultiplegenomes.RAST.CDS.3801.
- ATP [cytosol] + H2O [cytosol] + Thiamin [extracellular space] → H+ [cytosol] + ADP [cytosol] + Phosphate [cytosol] + Thiamin [cytosol]. thiamine transport via ABC system (EC 7.6.2.p), encoded by Lelliottia_amnigena_S16_bc16__testmultiplegenomes.RAST.CDS.1703 and Lelliottia_amnigena_S16_bc16__testmultiplegenomes.RAST.CDS.1702 and Lelliottia_amnigena_S16_bc16__testmultiplegenomes.RAST.CDS.1704.
- H+ [extracellular space] + Thiamin [extracellular space] ⇌ H+ [cytosol] + Thiamin [cytosol]. Thiamine transporter, encoded by unknown gene.
- ATP [cytosol] + H2O [cytosol] + Glycine betaine [extracellular space] → H+ [cytosol] + ADP [cytosol] + Phosphate [cytosol] + Glycine betaine [cytosol]. Glycine betaine transport via ABC system (EC 3.A.1.12.-), encoded by Lelliottia_amnigena_S16_bc16__testmultiplegenomes.RAST.CDS.4051 or Lelliottia_amnigena_S16_bc16__testmultiplegenomes.RAST.CDS.4050 or Lelliottia_amnigena_S16_bc16__testmultiplegenomes.RAST.CDS.4049 or Lelliottia_amnigena_S16_bc16__testmultiplegenomes.RAST.CDS.3512 or (Lelliottia_amnigena_S16_bc16__testmultiplegenomes.RAST.CDS.3515 or Lelliottia_amnigena_S16_bc16__testmultiplegenomes.RAST.CDS.3514) or Lelliottia_amnigena_S16_bc16__testmultiplegenomes.RAST.CDS.3513 or Lelliottia_amnigena_S16_bc16__testmultiplegenomes.RAST.CDS.4052.
- Glycine betaine [extracellular space] + H+ [extracellular space] ⇌ H+ [cytosol] + Glycine betaine [cytosol]. Glycine betaine transport via proton symport reversible (EC 2.A.1.6.-), encoded by Lelliottia_amnigena_S16_bc16__testmultiplegenomes.RAST.CDS.1747 or Lelliottia_amnigena_S16_bc16__testmultiplegenomes.RAST.CDS.2038.
- ATP [cytosol] + H2O [cytosol] + D-Methionine [extracellular space] → H+ [cytosol] + ADP [cytosol] + Phosphate [cytosol] + D-Methionine [cytosol]. D methionine transport via ABC system (EC 7.4.2.j), encoded by (Lelliottia_amnigena_S16_bc16__testmultiplegenomes.RAST.CDS.446 or Lelliottia_amnigena_S16_bc16__testmultiplegenomes.RAST.CDS.1354 or Lelliottia_amnigena_S16_bc16__testmultiplegenomes.RAST.CDS.1567 or Lelliottia_amnigena_S16_bc16__testmultiplegenomes.RAST.CDS.447) and (Lelliottia_amnigena_S16_bc16__testmultiplegenomes.RAST.CDS.1352 or Lelliottia_amnigena_S16_bc16__testmultiplegenomes.RAST.CDS.1566 or Lelliottia_amnigena_S16_bc16__testmultiplegenomes.RAST.CDS.448).
- ATP [cytosol] + H2O [cytosol] + cbl3 [extracellular space] → H+ [cytosol] + ADP [cytosol] + Phosphate [cytosol] + cbl3 [cytosol]. Vitamin ABC transport, encoded by (Lelliottia_amnigena_S16_bc16__testmultiplegenomes.RAST.CDS.1610 or Lelliottia_amnigena_S16_bc16__testmultiplegenomes.RAST.CDS.1609) or Lelliottia_amnigena_S16_bc16__testmultiplegenomes.RAST.CDS.517 or (Lelliottia_amnigena_S16_bc16__testmultiplegenomes.RAST.CDS.494 or Lelliottia_amnigena_S16_bc16__testmultiplegenomes.RAST.CDS.493).
- ATP [cytosol] + H2O [cytosol] + Ferrichrome [extracellular space] → H+ [cytosol] + ADP [cytosol] + Phosphate [cytosol] + Ferrichrome [cytosol]. ferrichrome transport via ABC system, encoded by Lelliottia_amnigena_S16_bc16__testmultiplegenomes.RAST.CDS.1616 and Lelliottia_amnigena_S16_bc16__testmultiplegenomes.RAST.CDS.1618 and Lelliottia_amnigena_S16_bc16__testmultiplegenomes.RAST.CDS.1617.
- ATP [cytosol] + H2O [cytosol] + Iron (Fe3+) [extracellular space] → H+ [cytosol] + ADP [cytosol] + Phosphate [cytosol] + Iron (Fe3+) [cytosol]. ATP phosphohydrolase ferric ion transporting (EC 3.6.3.30, 7.2.2.e), encoded by unknown gene.
- H+ [extracellular space] + Uracil [extracellular space] ⇌ H+ [cytosol] + Uracil [cytosol]. Uracil permease (EC 2.A.40.-.-), encoded by (Lelliottia_amnigena_S16_bc16__testmultiplegenomes.RAST.CDS.765 or Lelliottia_amnigena_S16_bc16__testmultiplegenomes.RAST.CDS.766) or Lelliottia_amnigena_S16_bc16__testmultiplegenomes.RAST.CDS.3764 or Lelliottia_amnigena_S16_bc16__testmultiplegenomes.RAST.CDS.3764.
- Cytidine [extracellular space] + H+ [extracellular space] ⇌ H+ [cytosol] + Cytidine [cytosol]. Transport of cytidine extracellular, encoded by Lelliottia_amnigena_S16_bc16__testmultiplegenomes.RAST.CDS.3273 or Lelliottia_amnigena_S16_bc16__testmultiplegenomes.RAST.CDS.3272.
- H+ [extracellular space] + Uridine [extracellular space] ⇌ H+ [cytosol] + Uridine [cytosol]. Uridine permease, encoded by Lelliottia_amnigena_S16_bc16__testmultiplegenomes.RAST.CDS.3273 or Lelliottia_amnigena_S16_bc16__testmultiplegenomes.RAST.CDS.3272.
- H+ [extracellular space] + Thymidine [extracellular space] ⇌ H+ [cytosol] + Thymidine [cytosol]. Transport of thymidine extracellular, encoded by Lelliottia_amnigena_S16_bc16__testmultiplegenomes.RAST.CDS.3273 or Lelliottia_amnigena_S16_bc16__testmultiplegenomes.RAST.CDS.3272.
- H+ [extracellular space] + Hypoxanthine [extracellular space] ⇌ H+ [cytosol] + Hypoxanthine [cytosol]. TRANS RXNBWI 115572cemaizeexpHYPOXANTHINE, encoded by Lelliottia_amnigena_S16_bc16__testmultiplegenomes.RAST.CDS.2083.
- H+ [extracellular space] + Xanthine [extracellular space] ⇌ H+ [cytosol] + Xanthine [cytosol]. TRANS RXN 206ce (EC 2.A.40.-.-), encoded by Lelliottia_amnigena_S16_bc16__testmultiplegenomes.RAST.CDS.2301 or Lelliottia_amnigena_S16_bc16__testmultiplegenomes.RAST.CDS.2301.
- Guanosine [extracellular space] + H+ [extracellular space] ⇌ H+ [cytosol] + Guanosine [cytosol]. TRANS RXNBWI 115572cemaizeexpGUANOSINE, encoded by Lelliottia_amnigena_S16_bc16__testmultiplegenomes.RAST.CDS.3273 or Lelliottia_amnigena_S16_bc16__testmultiplegenomes.RAST.CDS.3272.
- Deoxycytidine [extracellular space] + H+ [extracellular space] ⇌ H+ [cytosol] + Deoxycytidine [cytosol]. Transport of deoxycytidine extracellular, encoded by (Lelliottia_amnigena_S16_bc16__testmultiplegenomes.RAST.CDS.3272 or Lelliottia_amnigena_S16_bc16__testmultiplegenomes.RAST.CDS.3273) or (Lelliottia_amnigena_S16_bc16__testmultiplegenomes.RAST.CDS.3827 or Lelliottia_amnigena_S16_bc16__testmultiplegenomes.RAST.CDS.746 or Lelliottia_amnigena_S16_bc16__testmultiplegenomes.RAST.CDS.745 or Lelliottia_amnigena_S16_bc16__testmultiplegenomes.RAST.CDS.3826).